Organism: Mus musculus
EC: 4.2.1.3

Reactions catalysed:
Citric acid => Isocitric acid

Function:
Iron sensor. Binds a 4Fe-4S cluster and functions as aconitase when cellular iron levels are high. Functions as mRNA binding protein that regulates uptake, sequestration and utilization of iron when cellular iron levels are low. Binds to iron-responsive elements (IRES) in target mRNA species when iron levels are low. Binding of a 4Fe-4S cluster precludes RNA binding (By similarity).

Enzyme or complex: Cytoplasmic aconitate hydratase (Aco1, UniProt Q99K54)